# Vitamin B6 metabolism - Microbulbifer bruguierae
KEGG pathway mbrg00750
Organism: Microbulbifer bruguierae (Prokaryotes > Bacteria > other Gammaproteobacteria > Microbulbifer)
The steps and any description are KEGG's general ones. This genome's genes are matched to them by orthology.
Class: Metabolism > Metabolism of cofactors and vitamins

[Pyridoxal phosphate biosynthesis, erythrose-4P => pyridoxal-P (module M00124, complete in this genome)]
1) D-Erythrose 4-phosphate <=> 4-Phospho-D-erythronate. D-Erythrose 4-phosphate + NAD+ + H2O <=> 4-Phospho-D-erythronate + NADH + H+ (R01825, EC 1.2.1.72). Catalysed by D-erythrose 4-phosphate dehydrogenase: gap (PVT68_13275).
2) 4-Phospho-D-erythronate <=> 2-Oxo-3-hydroxy-4-phosphobutanoate. 4-Phospho-D-erythronate + NAD+ <=> 2-Oxo-3-hydroxy-4-phosphobutanoate + NADH + H+ (R04210, EC 1.1.1.290). Catalysed by erythronate-4-phosphate dehydrogenase: PVT68_04030.
3) 2-Oxo-3-hydroxy-4-phosphobutanoate <=> O-Phospho-4-hydroxy-L-threonine. O-Phospho-4-hydroxy-L-threonine + 2-Oxoglutarate <=> 2-Oxo-3-hydroxy-4-phosphobutanoate + L-Glutamate (R05085, EC 2.6.1.52). Catalysed by phosphoserine aminotransferase: serC (PVT68_00365).
4) O-Phospho-4-hydroxy-L-threonine => 2-Amino-3-oxo-4-phosphonooxybutyrate. O-Phospho-4-hydroxy-L-threonine + NAD+ <=> 2-Amino-3-oxo-4-phosphonooxybutyrate + NADH + H+ (R05681, EC 1.1.1.262). Catalysed by 4-hydroxythreonine-4-phosphate dehydrogenase: pdxA (PVT68_13800).
5) 2-Amino-3-oxo-4-phosphonooxybutyrate => 3-Amino-2-oxopropyl phosphate. 2-Amino-3-oxo-4-phosphonooxybutyrate <=> 3-Amino-2-oxopropyl phosphate + CO2 (R07406, EC 1.1.1.262). Catalysed by 4-hydroxythreonine-4-phosphate dehydrogenase: pdxA.
6) 3-Amino-2-oxopropyl phosphate => Pyridoxine phosphate. 3-Amino-2-oxopropyl phosphate + 1-Deoxy-D-xylulose 5-phosphate <=> Pyridoxine phosphate + Orthophosphate + 2 H2O (R05838, EC 2.6.99.2). Catalysed by pyridoxine 5-phosphate synthase: PVT68_05500.
7) Pyridoxine phosphate => Pyridoxal phosphate. Pyridoxine phosphate + Oxygen <=> Hydrogen peroxide + Pyridoxal phosphate (R00278, EC 1.4.3.5). Catalysed by pyridoxamine 5'-phosphate oxidase: pdxH (PVT68_05725).

[Further reactions]
* O-Phospho-4-hydroxy-L-threonine => 4-Hydroxy-L-threonine. O-Phospho-4-hydroxy-L-threonine + H2O <=> 4-Hydroxy-L-threonine + Orthophosphate (R05086, EC 4.2.3.1). Catalysed by threonine synthase: thrC (PVT68_17825).
* Pyridoxine <=> Pyridoxal. Pyridoxine + Oxygen <=> Pyridoxal + Hydrogen peroxide (R01711, EC 1.4.3.5). Catalysed by pyridoxamine 5'-phosphate oxidase: pdxH.
* Pyridoxamine phosphate => Pyridoxal phosphate. Pyridoxamine phosphate + H2O + Oxygen <=> Pyridoxal phosphate + Ammonia + Hydrogen peroxide (R00277, EC 1.4.3.5). Catalysed by pyridoxamine 5'-phosphate oxidase: pdxH.
* Pyridoxamine <=> Pyridoxal. Pyridoxamine + H2O + Oxygen <=> Pyridoxal + Ammonia + Hydrogen peroxide (R01710, EC 1.4.3.5). Catalysed by pyridoxamine 5'-phosphate oxidase: pdxH.

[Modules complete in this genome]
* Pyridoxal phosphate biosynthesis, erythrose-4P => pyridoxal-P (M00124)
